A KEGG organism pathway
Organism: Pseudoalteromonas translucida KMM 520 (Prokaryotes > Bacteria > other Gammaproteobacteria > Pseudoalteromonas)
Derived from the reference map by orthology, which does not show that the pathway is active here.

[Reactions]
  2-Hydroxy-2,4-pentadienoate => 4-Hydroxy-2-oxopentanoate. 2-Hydroxy-2,4-pentadienoate + H2O <=> 4-Hydroxy-2-oxopentanoate (R02601, EC 4.2.1.80). Catalysed by 2-keto-4-pentenoate hydratase: PTRA_a0480; 2-oxopent-4-enoate/cis-2-oxohex-4-enoate hydratase: bphH (PTRA_a2594).
  4-Hydroxy-2-oxopentanoate => Pyruvate + Acetaldehyde. Acetaldehyde + Pyruvate <=> 4-Hydroxy-2-oxopentanoate (R00750, EC 4.1.3.39). Catalysed by 4-hydroxy 2-oxovalerate aldolase: mhpE (PTRA_a0482); 4-hydroxy-2-oxovalerate/4-hydroxy-2-oxohexanoate aldolase: bphI (PTRA_a2596).
  Acetaldehyde => Acetyl-CoA. Acetaldehyde + CoA + NAD+ <=> Acetyl-CoA + NADH + H+ (R00228, EC 1.2.1.10). Catalysed by acetaldehyde dehydrogenase: PTRA_a0481; acetaldehyde/propanal dehydrogenase: bphJ (PTRA_a2595).

[Compounds on the reference map, across all species]
Pyruvate; Acetyl-CoA; Acetaldehyde; Catechol; Anthranilate; Benzoate; 2-Hydroxy-2,4-pentadienoate; Salicylate; 2-Hydroxy-6-oxo-6-phenylhexa-2,4-dienoate; 4-Chlorobenzoate; 2-Hydroxymuconate; Biphenyl-2,3-diol; 4-Chlorophenylacetate; gamma-Oxalocrotonate; 2,2',3-Trihydroxybiphenyl; 4-Hydroxy-2-oxopentanoate; 1,1-Dichloro-2,2-bis(4-chlorophenyl)ethylene; DDT; 4-Chlorobiphenyl; cis-2,3-Dihydro-2,3-dihydroxy-4'-chlorobiphenyl; 2,3-Dihydroxy-4'-chlorobiphenyl; 2-Hydroxy-6-oxo-6-(4'-chlorophenyl)-hexa-2,4-dienoate; Biphenyl; cis-2,3-Dihydro-2,3-dihydroxybiphenyl; 1,1-Dichloro-2-(dihydroxy-4'-chlorophenyl)-2-(4'-chlorophenyl)ethylene; 6-Oxo-2-hydroxy-7-(4'-chlorophenyl)-3,8,8-trichloroocta-2E,4E,7E-trienoate; 2-(4'-Chlorophenyl)-3,3-dichloropropenoate; 2,3,7,8-Tetrachlorodibenzodioxin; Dibenzofuran; 2-Hydroxy-6-oxo-6-(2-hydroxyphenyl)-hexa-2,4-dienoate; Dibenzo-p-dioxin; 2,2',3-Trihydroxydiphenylether; 2-Hydroxy-6-oxo-6-(2-hydroxyphenoxy)-hexa-2,4-dienoate; Carbazole; 2'-Aminobiphenyl-2,3-diol; 2-Hydroxy-6-oxo-(2'-aminophenyl)-hexa-2,4-dienoate; 3,4,3',4'-Tetrachlorobiphenyl; 2-Hydroxy-3-chloropenta-2,4-dienoate; 3,3',4,4',5-Pentachlorobiphenyl; 1,2,3,7,8-Pentachlorodibenzodioxin; 1,2,3,4,7,8-Hexachlorodibenzodioxin; 1,2,3,6,7,8-Hexachlorodibenzodioxin; 1,2,3,7,8,9-Hexachlorodibenzodioxin; 1,2,3,4,6,7,8-Heptachlorodibenzodioxin; 2,3,7,8-Tetrachlorodibenzofuran; 1,2,3,7,8-Pentachlorodibenzofuran; 2,3,4,7,8-Pentachlorodibenzofuran; 1,2,3,4,7,8-Hexachlorodibenzofuran; 1,2,3,7,8,9-Hexachlorodibenzofuran; 1,2,3,6,7,8-Hexachlorodibenzofuran; 2,3,4,6,7,8-Hexachlorodibenzofuran; 1,2,3,4,6,7,8-Heptachlorodibenzofuran; 1,2,3,4,7,8,9-Heptachlorodibenzofuran; 1,2,3,4,6,7,8,9-Octachlorodibenzofuran; 3,4,4',5-Tetrachlorobiphenyl; 3,4,5,3',4',5'-Hexachlorobiphenyl; 2,3,4,3',4'-Pentachlorobiphenyl; 2,3,4,4',5-Pentachlorobiphenyl; 2,3',4,4',5-Pentachlorobiphenyl; 2,3',4,4',5'-Pentachlorobiphenyl; 2,3,3',4,4',5-Hexachlorobiphenyl; 2,3,3',4,4',5'-Hexachlorobiphenyl; 2,3',4,4',5,5'-Hexachlorobiphenyl; 2,3,3',4,4',5,5'-Heptachlorobiphenyl; 1,2,3,4,6,7,8,9-Octachlorodibenzo-p-dioxin; cis-3-[2,2-Dichloro-1-(4-chlorophenyl)vinyl]-6-chlorocyclohexa-3,5-diene-1,2-diol

This pathway is Dioxin degradation - Pseudoalteromonas translucida KMM 520.
KEGG pathway ptn00621
Class: Metabolism > Xenobiotics biodegradation and metabolism

Dioxins and dioxin-like compounds, including PCDDs, PCDFs and PCBs, are persistent organic pollutants (POPs) that are resistant to environmental degradation. However, POPs can be degraded by certain microorganisms with acquisition of a novel set of enzymes, such as biphenyl degradation by Paraburkholderia xenovorans LB400 involving four novel enzymes encoded in operon-like structures. DDT, another POP, and carbazol are also known to be degraded in similar pathways.

[Related pathways]
  Citrate cycle (TCA cycle); Tyrosine metabolism; Benzoate degradation; Fluorobenzoate degradation; Pyruvate metabolism; Aminobenzoate degradation
